Protoporphyrin-IX biosynthesis in Mariniradius saccharolyticus AK6

Class: Porphyrin-containing compound metabolism. Proteins placed by automatic annotation (unreviewed entries).

Sub-pathway: 5-aminolevulinate from L-glutamyl-tRNA(Glu)
Step 1 of 2: glutamyl-tRNA reductase (EC 1.2.1.70). Genes: hemA (C943_03123, M7Y235)
  (S)-4-amino-5-oxopentanoate + tRNA(Glu) + NADP(+) = L-glutamyl-tRNA(Glu) + NADPH + H(+) [RHEA:12344]
Step 2 of 2: glutamate-1-semialdehyde 2,1-aminomutase (EC 5.4.3.8). Genes: hemL (C943_00329, M7XX16)
  (S)-4-amino-5-oxopentanoate = 5-aminolevulinate [RHEA:14265]

Sub-pathway: coproporphyrinogen-III from 5-aminolevulinate
Step 1 of 4: porphobilinogen synthase (EC 4.2.1.24). Genes: C943_03167 (M7YCG3)
  2 5-aminolevulinate = porphobilinogen + 2 H2O + H(+) [RHEA:24064]
Step 4 of 4: uroporphyrinogen decarboxylase (EC 4.1.1.37). Genes: hemE (C943_02640, M7XR72)
  uroporphyrinogen III + 4 H(+) = coproporphyrinogen III + 4 CO2 [RHEA:19865]

Sub-pathway: protoporphyrinogen-IX from coproporphyrinogen-III (AdoMet route)
Step 1 of 1: coproporphyrinogen dehydrogenase (EC 1.3.98.3). Genes: C943_03129 (M7XJW1)
  coproporphyrinogen III + 2 S-adenosyl-L-methionine = protoporphyrinogen IX + 2 5'-deoxyadenosine + 2 L-methionine + 2 CO2 [RHEA:15425]

Sub-pathway: protoporphyrin-IX from protoporphyrinogen-IX
Step 1 of 1. Genes: C943_02540 (M7X9U7)
  protoporphyrinogen IX + 3 A = protoporphyrin IX + 3 AH2 [RHEA:62000]
